Siroheme biosynthesis in Pedobacter nyackensis

Class: Porphyrin-containing compound metabolism. Proteins placed by automatic annotation (unreviewed entries).

Sub-pathway: sirohydrochlorin from precorrin-2
Step 1 of 1: precorrin-2 dehydrogenase (EC 1.3.1.76). Genes: SAMN04488101_107202 (A0A1W2DME2)
  precorrin-2 + NAD(+) = sirohydrochlorin + NADH + 2 H(+) [RHEA:15613]
